A KEGG organism pathway
Organism: Desulfosporosinus acidiphilus (Prokaryotes > Bacteria > Clostridia > Desulfosporosinus)
The steps and any description are KEGG's general ones. This genome's genes are matched to them by orthology.

Genes:
* Desaci_3828: flagellar hook-basal body complex protein FliE [K02408]
* Desaci_3827: flagellar basal-body M-ring protein/flagellar hook-basal body protein FliF [K02409]
* Desaci_3826: flagellar motor switch protein FliG [K02410]
* Desaci_3825: flagellar biosynthesis/type III secretory pathway protein [K02411]
* Desaci_3824: type III secretion system ATPase, FliI/YscN [K02412; EC 7.4.2.8]
* Desaci_3823: Flagellar FliJ protein [K02413]
* Desaci_3804: flagellar hook-length control protein [K02414]
* Desaci_3821: flagellar basal body-associated protein [K02415]
* Desaci_3820: flagellar motor switch protein FliM [K02416]
* Desaci_3819: flagellar motor switch protein FliN [K02417]
* Desaci_3817: flagellar biogenesis protein [K02418]
* Desaci_3816: flagellar biosynthetic protein FliP [K02419]
* Desaci_3815: flagellar biosynthetic protein FliQ [K02420]
* Desaci_3814: flagellar biosynthetic protein FliR [K02421]
* Desaci_3812: flagellar biosynthesis protein FlhA [K02400]
* Desaci_3813: flagellar biosynthetic protein FlhB [K02401]
* Desaci_3800: flagellar basal-body rod protein FlgB [K02387]
* Desaci_3829: flagellar basal-body rod protein FlgC [K02388]
* Desaci_3803: flagellar hook capping protein [K02389]
* Desaci_3802: flagellar hook-basal body protein [K02390]
* Desaci_3799: flagellar basal-body rod protein FlgF [K02391]
* Desaci_3801: flagellar hook-basal body protein [K02392]
* Desaci_3858: flagellar hook-associated protein FlgK [K02396]
* Desaci_3857: flagellar hook-associated protein 3 [K02397]
* Desaci_3851: flagellin/flagellar hook associated protein [K02406]
* Desaci_3849: flagellar capping protein [K02407]
* Desaci_3837: flagellar biosynthetic protein FliS [K02422]
* Desaci_3848: flagellar biosynthetic protein FliS [K02422]
* Desaci_3861: flagellar motor component [K02556]
* Desaci_3862: flagellar motor protein [K02557]
* Desaci_3860: anti-sigma-28 factor, FlgM family [K02398]
* Desaci_3970: RNA polymerase sigma factor, sigma-70 family [K03086]
* Desaci_4581: RNA polymerase, sigma 54 subunit, RpoN/SigL [K03092]
* Desaci_3805: RNA polymerase, sigma 28 subunit, SigD/FliA/WhiG [K02405]

This pathway is Flagellar assembly - Desulfosporosinus acidiphilus.
KEGG pathway dai02040
Class: Cellular Processes > Cell motility
